One subsystem of EMBL GEMs Oceanobacillus damuensis PT 20, a genome-scale metabolic model of Oceanobacillus damuensis PT 20: 106 reactions and 35 genes.
The model file names no subsystems; reactions are grouped by the subsystem or pathway that their identifiers have in BiGG, VMH, KEGG or MetaCyc, so a group may be only a fragment of its pathway.

1. 3-oxoacyl-[acyl-carrier-protein] reductase (n-C4:0), EC 1.1.1.100
   Acetoacetyl-ACP + H+ + NADPH <-> (3R)-3-Hydroxyacyl-[acyl-carrier protein] + NADP+  (cytosol)
   Genes: WP_067726134.1 or WP_067726181.1 or WP_067726505.1 or WP_067726533.1

2. 3-hydroxyacyl-[acyl-carrier-protein] dehydratase (n-C4:0), EC 4.2.1.58
   (3R)-3-Hydroxyacyl-[acyl-carrier protein] -> But-2-enoyl-[acyl-carrier protein] + H2O  (cytosol)

3. Enoyl-[acyl-carrier-protein] reductase (NADH) (n-C4:0), EC 2.3.1.-
   But-2-enoyl-[acyl-carrier protein] + H+ + NADH -> Butyryl-ACP (n-C4:0ACP) + NAD+  (cytosol)
   Genes: WP_067725768.1

4. 3-oxoacyl-[acyl-carrier-protein] synthase (n-C6:0), EC 2.3.1.86
   Butyryl-ACP (n-C4:0ACP) + H+ + Malonyl-[acyl-carrier protein] -> 3-Oxohexanoyl-[acyl-carrier protein] + Acyl carrier protein + CO2  (cytosol)
   Genes: WP_067725204.1 or WP_067728821.1

5. 3-oxoacyl-[acyl-carrier-protein] reductase (n-C6:0), EC 2.3.1.86
   3-Oxohexanoyl-[acyl-carrier protein] + H+ + NADPH <-> (R)-3-Hydroxyhexanoyl-[acyl-carrier protein] + NADP+  (cytosol)
   Genes: WP_067726134.1 or WP_067726181.1 or WP_067726505.1 or WP_067726533.1

6. 3-hydroxyacyl-[acyl-carrier-protein] dehydratase (n-C6:0), EC 4.2.1.59
   (R)-3-Hydroxyhexanoyl-[acyl-carrier protein] -> H2O + Trans-Hex-2-enoyl-[acyl-carrier protein]  (cytosol)

7. Enoyl-[acyl-carrier-protein] reductase (NADH) (n-C6:0), EC 2.3.1.-
   H+ + NADH + Trans-Hex-2-enoyl-[acyl-carrier protein] -> Hexanoyl-ACP (n-C6:0ACP) + NAD+  (cytosol)
   Genes: WP_067725768.1

8. 3-oxoacyl-[acyl-carrier-protein] synthase (n-C8:0), EC 2.3.1.86
   H+ + Hexanoyl-ACP (n-C6:0ACP) + Malonyl-[acyl-carrier protein] -> 3-Oxooctanoyl-[acyl-carrier protein] + Acyl carrier protein + CO2  (cytosol)
   Genes: WP_067725204.1 or WP_067728821.1

9. 3-oxoacyl-[acyl-carrier-protein] reductase (n-C8:0), EC 2.3.1.86
   3-Oxooctanoyl-[acyl-carrier protein] + H+ + NADPH <-> (R)-3-Hydroxyoctanoyl-[acyl-carrier protein] + NADP+  (cytosol)
   Genes: WP_067726134.1 or WP_067726181.1 or WP_067726505.1 or WP_067726533.1

10. 3-hydroxyacyl-[acyl-carrier-protein] dehydratase (n-C8:0), EC 4.2.1.59
   (R)-3-Hydroxyoctanoyl-[acyl-carrier protein] -> H2O + Trans-Oct-2-enoyl-[acyl-carrier protein]  (cytosol)

11. Enoyl-[acyl-carrier-protein] reductase (NADH) (n-C8:0), EC 2.3.1.-
   H+ + NADH + Trans-Oct-2-enoyl-[acyl-carrier protein] -> NAD+ + Octanoyl-ACP (n-C8:0ACP)  (cytosol)
   Genes: WP_067725768.1

12. 3-oxoacyl-[acyl-carrier-protein] synthase (n-C10:0), EC 2.3.1.86
   H+ + Malonyl-[acyl-carrier protein] + Octanoyl-ACP (n-C8:0ACP) -> 3-Oxodecanoyl-[acyl-carrier protein] + Acyl carrier protein + CO2  (cytosol)
   Genes: WP_067725204.1 or WP_067728821.1

13. 3-oxoacyl-[acyl-carrier-protein] reductase (n-C10:0), EC 2.3.1.86
   3-Oxodecanoyl-[acyl-carrier protein] + H+ + NADPH <-> (R)-3-Hydroxydecanoyl-[acyl-carrier protein] + NADP+  (cytosol)
   Genes: WP_067726134.1 or WP_067726181.1 or WP_067726505.1 or WP_067726533.1

14. 3-hydroxyacyl-[acyl-carrier-protein] dehydratase (n-C10:0), EC 4.2.1.59
   (R)-3-Hydroxydecanoyl-[acyl-carrier protein] -> H2O + Trans-Dec-2-enoyl-[acyl-carrier protein]  (cytosol)

15. Enoyl-[acyl-carrier-protein] reductase (NADH) (n-C10:0), EC 2.3.1.-
   H+ + NADH + Trans-Dec-2-enoyl-[acyl-carrier protein] -> Decanoyl-ACP (n-C10:0ACP) + NAD+  (cytosol)
   Genes: WP_067725768.1

16. 3-oxoacyl-[acyl-carrier-protein] synthase (n-C12:0), EC 2.3.1.86
   Decanoyl-ACP (n-C10:0ACP) + H+ + Malonyl-[acyl-carrier protein] -> 3-Oxododecanoyl-[acyl-carrier protein] + Acyl carrier protein + CO2  (cytosol)
   Genes: WP_067725204.1 or WP_067728821.1

17. 3-oxoacyl-[acyl-carrier-protein] reductase (n-C12:0), EC 2.3.1.86
   3-Oxododecanoyl-[acyl-carrier protein] + H+ + NADPH <-> (R)-3-Hydroxydodecanoyl-[acyl-carrier protein] + NADP+  (cytosol)
   Genes: WP_067726134.1 or WP_067726181.1 or WP_067726505.1 or WP_067726533.1

18. 3-hydroxyacyl-[acyl-carrier-protein] dehydratase (n-C12:0), EC 4.2.1.59
   (R)-3-Hydroxydodecanoyl-[acyl-carrier protein] -> H2O + Trans-Dodec-2-enoyl-[acyl-carrier protein]  (cytosol)

19. Enoyl-[acyl-carrier-protein] reductase (NADH) (n-C12:0), EC 2.3.1.-
   H+ + NADH + Trans-Dodec-2-enoyl-[acyl-carrier protein] -> Dodecanoyl-ACP (n-C12:0ACP) + NAD+  (cytosol)
   Genes: WP_067725768.1

20. 3-oxoacyl-[acyl-carrier-protein] synthase (n-C14:0), EC 2.3.1.86
   Dodecanoyl-ACP (n-C12:0ACP) + H+ + Malonyl-[acyl-carrier protein] -> 3-Oxotetradecanoyl-[acyl-carrier protein] + Acyl carrier protein + CO2  (cytosol)
   Genes: WP_067725204.1 or WP_067728821.1

21. 3-oxoacyl-[acyl-carrier-protein] reductase (n-C14:0), EC 2.3.1.86
   3-Oxotetradecanoyl-[acyl-carrier protein] + H+ + NADPH <-> (R)-3-Hydroxytetradecanoyl-[acyl-carrier protein] + NADP+  (cytosol)
   Genes: WP_067726134.1 or WP_067726181.1 or WP_067726505.1 or WP_067726533.1

22. 3-hydroxyacyl-[acyl-carrier-protein] dehydratase (n-C14:0), EC 4.2.1.59
   (R)-3-Hydroxytetradecanoyl-[acyl-carrier protein] -> H2O + Trans-Tetradec-2-enoyl-[acyl-carrier protein]  (cytosol)

23. Enoyl-[acyl-carrier-protein] reductase (NADH) (n-C14:0), EC 2.3.1.-
   H+ + NADH + Trans-Tetradec-2-enoyl-[acyl-carrier protein] -> Myristoyl-ACP (n-C14:0ACP) + NAD+  (cytosol)
   Genes: WP_067725768.1

24. 3-oxoacyl-[acyl-carrier-protein] synthase (n-C16:0), EC 2.3.1.86
   H+ + Malonyl-[acyl-carrier protein] + Myristoyl-ACP (n-C14:0ACP) -> 3-Oxohexadecanoyl-[acyl-carrier protein] + Acyl carrier protein + CO2  (cytosol)
   Genes: WP_067725204.1 or WP_067728821.1

25. 3-oxoacyl-[acyl-carrier-protein] reductase (n-C16:0), EC 2.3.1.86
   3-Oxohexadecanoyl-[acyl-carrier protein] + H+ + NADPH <-> R-3-hydroxypalmitoyl-[acyl-carrier protein] + NADP+  (cytosol)
   Genes: WP_067726134.1 or WP_067726181.1 or WP_067726505.1 or WP_067726533.1

26. 3-hydroxyacyl-[acyl-carrier-protein] dehydratase (n-C16:0), EC 4.2.1.59
   R-3-hydroxypalmitoyl-[acyl-carrier protein] -> H2O + Trans-Hexadec-2-enoyl-[acyl-carrier protein]  (cytosol)

27. Enoyl-[acyl-carrier-protein] reductase (NADH) (n-C16:0), EC 1.3.1.9
   H+ + NADH + Trans-Hexadec-2-enoyl-[acyl-carrier protein] -> NAD+ + Palmitoyl-ACP (n-C16:0ACP)  (cytosol)
   Genes: WP_067725768.1

28. 3-oxoacyl-[acyl-carrier-protein] synthase (n-C18:0), EC 2.3.1.41
   H+ + Malonyl-[acyl-carrier protein] + Palmitoyl-ACP (n-C16:0ACP) -> 3-Oxooctadecanoyl-[acyl-carrier protein] + Acyl carrier protein + CO2  (cytosol)
   Genes: WP_067725204.1 or WP_067728821.1

29. 3-oxoacyl-[acyl-carrier-protein] reductase (n-C18:0), EC 1.1.1.100
   3-Oxooctadecanoyl-[acyl-carrier protein] + H+ + NADPH <-> (R)-3-Hydroxyoctadecanoyl-[acyl-carrier protein] + NADP+  (cytosol)
   Genes: WP_067726134.1 or WP_067726181.1 or WP_067726505.1 or WP_067726533.1

30. 3-hydroxyacyl-[acyl-carrier-protein] dehydratase (n-C18:0), EC 4.2.1.61
   (R)-3-Hydroxyoctadecanoyl-[acyl-carrier protein] -> H2O + Trans-octadec-2-enoyl-[acyl-carrier protein]  (cytosol)

31. Enoyl-[acyl-carrier-protein] reductase (NADH) (n-C18:0), EC 1.3.1.9
   H+ + NADH + Trans-octadec-2-enoyl-[acyl-carrier protein] -> NAD+ + Octadecanoyl-ACP (n-C18:0ACP)  (cytosol)
   Genes: WP_067725768.1

32. Trans-2-decenoyl-ACP isomerase
   Trans-Dec-2-enoyl-[acyl-carrier protein] <-> Cis-dec-3-enoyl-[acyl-carrier protein] (n-C10:1)  (cytosol)

33. 3-oxoacyl-[acyl-carrier-protein] synthase (n-C12:1), EC 2.3.1.41
   Cis-dec-3-enoyl-[acyl-carrier protein] (n-C10:1) + H+ + Malonyl-[acyl-carrier protein] -> 3-oxo-cis-dodec-5-enoyl-[acyl-carrier protein] + Acyl carrier protein + CO2  (cytosol)
   Genes: WP_067725204.1 or WP_067728821.1

34. 3-oxoacyl-[acyl-carrier-protein] reductase (n-C12:1), EC 1.1.1.100
   3-oxo-cis-dodec-5-enoyl-[acyl-carrier protein] + H+ + NADPH -> (R)-3-hydroxy-cis-dodec-5-enoyl-[acyl-carrier protein] + NADP+  (cytosol)
   Genes: WP_067726134.1 or WP_067726181.1 or WP_067726505.1 or WP_067726533.1

35. 3-hydroxyacyl-[acyl-carrier-protein] dehydratase (n-C12:1), EC 4.2.1.61
   (R)-3-hydroxy-cis-dodec-5-enoyl-[acyl-carrier protein] -> H2O + Trans-3-cis-5-dodecenoyl-[acyl-carrier protein]  (cytosol)

36. Enoyl-[acyl-carrier-protein] reductase (NADH) (n-C12:1), EC 1.3.1.9
   H+ + NADH + Trans-3-cis-5-dodecenoyl-[acyl-carrier protein] -> Cis-dodec-5-enoyl-[acyl-carrier protein] (n-C12:1) + NAD+  (cytosol)
   Genes: WP_067725768.1

37. 3-oxoacyl-[acyl-carrier-protein] synthase (n-C14:1), EC 2.3.1.41
   Cis-dodec-5-enoyl-[acyl-carrier protein] (n-C12:1) + H+ + Malonyl-[acyl-carrier protein] -> 3-oxo-cis-myristol-7-eoyl-[acyl-carrier protein] + Acyl carrier protein + CO2  (cytosol)
   Genes: WP_067725204.1 or WP_067728821.1

38. 3-oxoacyl-[acyl-carrier-protein] reductase (n-C14:1), EC 1.1.1.100
   3-oxo-cis-myristol-7-eoyl-[acyl-carrier protein] + H+ + NADPH -> (R)-3-hydroxy-cis-myristol-7-eoyl-[acyl-carrier protein] + NADP+  (cytosol)
   Genes: WP_067726134.1 or WP_067726181.1 or WP_067726505.1 or WP_067726533.1

39. 3-hydroxyacyl-[acyl-carrier-protein] dehydratase (n-C14:1), EC 4.2.1.61
   (R)-3-hydroxy-cis-myristol-7-eoyl-[acyl-carrier protein] -> H2O + Trans-3-cis-7-myristoleoyl-[acyl-carrier protein]  (cytosol)

40. Enoyl-[acyl-carrier-protein] reductase (NADH) (n-C14:1), EC 1.3.1.9
   H+ + NADH + Trans-3-cis-7-myristoleoyl-[acyl-carrier protein] -> NAD+ + Cis-tetradec-7-enoyl-[acyl-carrier protein] (n-C14:1)  (cytosol)
   Genes: WP_067725768.1

41. 3-oxoacyl-[acyl-carrier-protein] synthase (n-C16:1), EC 2.3.1.41
   H+ + Malonyl-[acyl-carrier protein] + Cis-tetradec-7-enoyl-[acyl-carrier protein] (n-C14:1) -> 3-oxo-cis-palm-9-eoyl-[acyl-carrier protein] + Acyl carrier protein + CO2  (cytosol)
   Genes: WP_067725204.1 or WP_067728821.1

42. 3-oxoacyl-[acyl-carrier-protein] reductase (n-C16:1), EC 1.1.1.100
   3-oxo-cis-palm-9-eoyl-[acyl-carrier protein] + H+ + NADPH -> (R)-3-hydroxy-cis-palm-9-eoyl-[acyl-carrier protein] + NADP+  (cytosol)
   Genes: WP_067726134.1 or WP_067726181.1 or WP_067726505.1 or WP_067726533.1

43. 3-hydroxyacyl-[acyl-carrier-protein] dehydratase (n-C16:1), EC 4.2.1.61
   (R)-3-hydroxy-cis-palm-9-eoyl-[acyl-carrier protein] -> H2O + Trans-3-cis-9-palmitoleoyl-[acyl-carrier protein]  (cytosol)

44. Enoyl-[acyl-carrier-protein] reductase (NADH) (n-C16:1), EC 1.3.1.9
   H+ + NADH + Trans-3-cis-9-palmitoleoyl-[acyl-carrier protein] -> Cis-hexadec-9-enoyl-[acyl-carrier protein] (n-C16:1) + NAD+  (cytosol)
   Genes: WP_067725768.1

45. 3-oxoacyl-[acyl-carrier-protein] synthase (n-C18:1), EC 2.3.1.179
   H+ + Cis-hexadec-9-enoyl-[acyl-carrier protein] (n-C16:1) + Malonyl-[acyl-carrier protein] -> 3-oxo-cis-vacc-11-enoyl-[acyl-carrier protein] + Acyl carrier protein + CO2  (cytosol)
   Genes: WP_067725204.1 or WP_067728821.1

46. 3-oxoacyl-[acyl-carrier-protein] reductase (n-C18:1), EC 1.1.1.100
   3-oxo-cis-vacc-11-enoyl-[acyl-carrier protein] + H+ + NADPH -> (R)-3-hydroxy-cis-vacc-11-enoyl-[acyl-carrier protein] + NADP+  (cytosol)
   Genes: WP_067726134.1 or WP_067726181.1 or WP_067726505.1 or WP_067726533.1

47. 3-hydroxyacyl-[acyl-carrier-protein] dehydratase (n-C18:1), EC 4.2.1.61
   (R)-3-hydroxy-cis-vacc-11-enoyl-[acyl-carrier protein] -> H2O + Trans-3-cis-11-vacceoyl-[acyl-carrier protein]  (cytosol)

48. Enoyl-[acyl-carrier-protein] reductase (NADH) (n-C18:1), EC 1.3.1.9
   H+ + NADH + Trans-3-cis-11-vacceoyl-[acyl-carrier protein] -> NAD+ + Cis-octadec-11-enoyl-[acyl-carrier protein] (n-C18:1)  (cytosol)
   Genes: WP_067725768.1

49. D-alanine-D-alanine ligase (reversible), EC 6.3.2.4
   2 D-Alanine + ATP <-> ADP + D-Alanyl-D-alanine + H+ + Phosphate  (cytosol)
   Genes: WP_067725413.1

50. UDP-N-acetylmuramoyl-L-alanyl-D-glutamyl-meso-2,6-diaminopimeloyl-D-alanyl-D-alanine synthetase, EC 6.3.2.10
   D-Alanyl-D-alanine + ATP + UDP-N-acetylmuramoyl-L-alanyl-D-gamma-glutamyl-meso-2,6-diaminopimelate -> ADP + H+ + Phosphate + UDP-N-acetylmuramoyl-L-alanyl-D-glutamyl-meso-2,6-diaminopimeloyl-D-alanyl-D-alanine  (cytosol)
   Genes: WP_067728305.1

51. Phospho-N-acetylmuramoyl-pentapeptide-transferase (meso-2,6-diaminopimelate), EC 2.7.8.13
   Undecaprenyl phosphate + UDP-N-acetylmuramoyl-L-alanyl-D-glutamyl-meso-2,6-diaminopimeloyl-D-alanyl-D-alanine -> Undecaprenyl-diphospho-N-acetylmuramoyl-L-alanyl-D-glutamyl-meso-2,6-diaminopimeloyl-D-alanyl-D-alanine + UMP  (cytosol)
   Genes: WP_067728307.1

52. UDP-N-acetylglucosamine-N-acetylmuramyl-(pentapeptide)pyrophosphoryl-undecaprenol N-acetylglucosamine transferase, EC 2.4.1.227
   UDP-N-acetyl-D-glucosamine + Undecaprenyl-diphospho-N-acetylmuramoyl-L-alanyl-D-glutamyl-meso-2,6-diaminopimeloyl-D-alanyl-D-alanine -> H+ + Undecaprenyl-diphospho-N-acetylmuramoyl-(N-acetylglucosamine)-L-ala-D-glu-meso-2,6-diaminopimeloyl-D-ala-D-ala + UDP  (cytosol)
   Genes: WP_067724929.1 or WP_084268718.1

53. Ethanolamine ammonia-lyase, EC 4.3.1.7
   Ethanolamine -> Acetaldehyde + Ammonium  (cytosol)

54. Fatty-acid-CoA ligase (decanoate transport via vectoral Co-A coupling)
   ATP [cytosol] + CoA [cytosol] + Decanoate (n-C10:0) [periplasm] + H+ [periplasm] -> AMP [cytosol] + Decanoyl-CoA (n-C10:0CoA) [cytosol] + H+ [cytosol] + Diphosphate [cytosol]
   Genes: WP_067730326.1

55. Fatty-acid-CoA ligase (dodecanoate transport via vectoral Co-A coupling)
   ATP [cytosol] + CoA [cytosol] + Dodecanoate (n-C12:0) [periplasm] + H+ [periplasm] -> AMP [cytosol] + Dodecanoyl-CoA (n-C12:0CoA) [cytosol] + H+ [cytosol] + Diphosphate [cytosol]
   Genes: WP_067730326.1

56. Fatty-acid-CoA ligase (tetradecanoate transport via vectoral Co-A coupling)
   ATP [cytosol] + CoA [cytosol] + H+ [periplasm] + Tetradecanoate (n-C14:0) [periplasm] -> AMP [cytosol] + H+ [cytosol] + Diphosphate [cytosol] + Tetradecanoyl-CoA (n-C14:0CoA) [cytosol]
   Genes: WP_067730326.1

57. Fatty-acid-CoA thioesterase (tetradecanoate), EC 3.1.2.2
   H2O + Tetradecanoyl-CoA (n-C14:0CoA) -> CoA + H+ + Tetradecanoate (n-C14:0)  (cytosol)
   Genes: WP_067728395.1

58. Fatty-acid-CoA ligase (tetradecenoate transport via vectoral Co-A coupling)
   ATP [cytosol] + CoA [cytosol] + H+ [periplasm] + Tetradecenoate (n-C14:1) [periplasm] -> AMP [cytosol] + H+ [cytosol] + Diphosphate [cytosol] + Tetradecenoyl-CoA (n-C14:1CoA) [cytosol]
   Genes: WP_067730326.1

59. Fatty-acid-CoA ligase (hexadecanoate transport via vectoral Co-A coupling)
   ATP [cytosol] + CoA [cytosol] + H+ [periplasm] + Hexadecanoate (n-C16:0) [periplasm] -> AMP [cytosol] + H+ [cytosol] + Palmitoyl-CoA (n-C16:0CoA) [cytosol] + Diphosphate [cytosol]
   Genes: WP_067730326.1

60. Fatty-acid-CoA thioesterase (hexadecanoate), EC 3.1.2.22
   H2O + Palmitoyl-CoA (n-C16:0CoA) -> CoA + H+ + Hexadecanoate (n-C16:0)  (cytosol)
   Genes: WP_067728395.1

61. Fatty-acid-CoA ligase (hexadecenoate transport via vectoral Co-A coupling)
   ATP [cytosol] + CoA [cytosol] + H+ [periplasm] + Hexadecenoate (n-C16:1) [periplasm] -> AMP [cytosol] + H+ [cytosol] + Hexadecenoyl-CoA (n-C16:1CoA) [cytosol] + Diphosphate [cytosol]
   Genes: WP_067730326.1

62. Fatty-acid-CoA thioesterase (hexadecenoate)
   H2O + Hexadecenoyl-CoA (n-C16:1CoA) -> CoA + H+ + Hexadecenoate (n-C16:1)  (cytosol)
   Genes: WP_067728395.1

63. Fatty-acid-CoA ligase (octadecanoate transport via vectoral Co-A coupling)
   ATP [cytosol] + CoA [cytosol] + H+ [periplasm] + Octadecanoate (n-C18:0) [periplasm] -> AMP [cytosol] + H+ [cytosol] + Diphosphate [cytosol] + Stearoyl-CoA (n-C18:0CoA) [cytosol]
   Genes: WP_067730326.1

64. Fatty-acid-CoA ligase (octadecenoate transport via vectoral Co-A coupling)
   ATP [cytosol] + CoA [cytosol] + H+ [periplasm] + Octadecenoate (n-C18:1) [periplasm] -> AMP [cytosol] + H+ [cytosol] + Octadecenoyl-CoA (n-C18:1CoA) [cytosol] + Diphosphate [cytosol]
   Genes: WP_067730326.1

65. Fatty-acid-CoA ligase (hexanoate transport via vectoral Co-A coupling)
   ATP [cytosol] + CoA [cytosol] + H+ [periplasm] + Hexanoate (n-C6:0) [periplasm] -> AMP [cytosol] + H+ [cytosol] + Hexanoyl-CoA (n-C6:0CoA) [cytosol] + Diphosphate [cytosol]
   Genes: WP_067730326.1

66. Fatty-acid-CoA ligase (octanoate transport via vectoral Co-A coupling)
   ATP [cytosol] + CoA [cytosol] + H+ [periplasm] + Octanoate (n-C8:0) [periplasm] -> AMP [cytosol] + H+ [cytosol] + Octanoyl-CoA (n-C8:0CoA) [cytosol] + Diphosphate [cytosol]
   Genes: WP_067730326.1

67. Fatty-acid-CoA thioesterase (octanoate)
   H2O + Octanoyl-CoA (n-C8:0CoA) -> CoA + H+ + Octanoate (n-C8:0)  (cytosol)

68. Glucosamine-1-phosphate N-acetyltransferase, EC 2.3.1.157
   Acetyl-CoA + D-Glucosamine 1-phosphate -> N-Acetyl-D-glucosamine 1-phosphate + CoA + H+  (cytosol)
   Genes: WP_067729702.1

69. UDP-N-acetylglucosamine diphosphorylase, EC 2.7.7.23
   N-Acetyl-D-glucosamine 1-phosphate + H+ + UTP -> Diphosphate + UDP-N-acetyl-D-glucosamine  (cytosol)
   Genes: WP_067729702.1

70. UDP-N-acetylglucosamine 1-carboxyvinyltransferase, EC 2.5.1.7
   Phosphoenolpyruvate + UDP-N-acetyl-D-glucosamine -> Phosphate + UDP-N-acetyl-3-O-(1-carboxyvinyl)-D-glucosamine  (cytosol)
   Genes: WP_067728487.1 or WP_067728545.1

71. UDP-N-acetylenolpyruvoylglucosamine reductase, EC 1.3.1.98
   H+ + NADPH + UDP-N-acetyl-3-O-(1-carboxyvinyl)-D-glucosamine -> NADP+ + UDP-N-acetylmuramate  (cytosol)
   Genes: WP_067726382.1

72. UDP-N-acetylmuramoyl-L-alanine synthetase, EC 6.3.2.8
   L-Alanine + ATP + UDP-N-acetylmuramate -> ADP + H+ + Phosphate + UDP-N-acetylmuramoyl-L-alanine  (cytosol)
   Genes: WP_067727501.1

73. UDP-N-acetylmuramoyl-L-alanyl-D-glutamate synthetase, EC 6.3.2.9
   ATP + D-Glutamate + UDP-N-acetylmuramoyl-L-alanine -> ADP + H+ + Phosphate + UDP-N-acetylmuramoyl-L-alanyl-D-glutamate  (cytosol)
   Genes: WP_067728309.1

74. UDP-N-acetylmuramoyl-L-alanyl-D-glutamyl-meso-2,6-diaminopimelate synthetase, EC 6.3.2.13
   Meso-2,6-Diaminoheptanedioate + ATP + UDP-N-acetylmuramoyl-L-alanyl-D-glutamate -> ADP + H+ + Phosphate + UDP-N-acetylmuramoyl-L-alanyl-D-gamma-glutamyl-meso-2,6-diaminopimelate  (cytosol)
   Genes: WP_067727340.1 or WP_067728303.1

75. Alpha-D-glucose cytidylyltransferase, EC 2.7.7.33
   CTP + D-Glucose 1-phosphate + H+ <-> Diphosphate + CDP-glucose  (cytosol)

76. CDP glucose 4 6 dehydratase, EC 4.2.1.45
   CDP-glucose -> H2O + CDP-4-dehydro-6-deoxy-D-glucose  (cytosol)

77. CDP 4 dehydro 6 deoxyglucose reductase
   H+ + NADH + CDP-4-dehydro-6-deoxy-D-glucose -> H2O + NAD+ + CDP-4-dehydro-3-6-dideoxy-D-glucose  (cytosol)

78. CDP abequose synthase
   H+ + NADH + CDP-4-dehydro-3-6-dideoxy-D-glucose -> NAD+ + CDP-abequose  (cytosol)

79. Abequosyl transferase
   CDP-abequose + Undecaprenyl diphosphate galactose-rhamnose-mannose -> CDP + H+ + Undecaprenyl diphosphate galactose-rhamnose-mannose-abequose  (cytosol)

80. O-antigen Acetyl-Transferase
   Acetyl-CoA + Undecaprenyl diphosphate galactose-rhamnose-mannose-abequose -> CoA + Undecaprenyl diphosphate galactose-rhamnose-mannose-abequose-acetyl  (cytosol)

81. Glucose-1-phosphate thymidylyltransferase, EC 2.7.7.24
   DTTP + D-Glucose 1-phosphate + H+ -> DTDPglucose + Diphosphate  (cytosol)
   Genes: WP_067727173.1

82. DTDPglucose 4,6-dehydratase, EC 4.2.1.46
   DTDPglucose -> DTDP-4-dehydro-6-deoxy-D-glucose + H2O  (cytosol)
   Genes: WP_067724753.1 or WP_067727174.1

83. DTDP-4-dehydrorhamnose 3,5-epimerase, EC 5.1.3.13
   DTDP-4-dehydro-6-deoxy-D-glucose -> DTDP-4-dehydro-6-deoxy-L-mannose  (cytosol)

84. DTDP-4-dehydrorhamnose reductase, EC 1.1.1.133
   DTDP-4-dehydro-6-deoxy-L-mannose + H+ + NADPH -> DTDP-L-rhamnose + NADP+  (cytosol)

85. Rhamnosyl transferase
   DTDP-L-rhamnose + Undecaprenyl diphosphate galactose -> DTDP + H+ + Undecaprenyl diphosphate galactose-rhamnose  (cytosol)

86. Mannosyl transferase
   GDP-D-mannose + Undecaprenyl diphosphate galactose-rhamnose -> GDP + H+ + Undecaprenyl diphosphate galactose-rhamnose-mannose  (cytosol)

87. UTP-glucose-1-phosphate uridylyltransferase (irreversible), EC 2.7.7.9
   D-Glucose 1-phosphate + H+ + UTP -> Diphosphate + UDPglucose  (cytosol)
   Genes: WP_067726036.1

88. UDPglucose 6-dehydrogenase, EC 1.1.1.22
   H2O + 2 NAD+ + UDPglucose -> 3 H+ + 2 NADH + UDP-D-glucuronate  (cytosol)
   Genes: WP_067726038.1 or WP_067729062.1

89. Glutamine-fructose-6-phosphate transaminase, EC 2.6.1.16
   D-Fructose 6-phosphate + L-Glutamine -> D-Glucosamine 6-phosphate + L-Glutamate  (cytosol)
   Genes: WP_067726714.1

90. Phosphoglucosamine mutase, EC 5.4.2.10
   D-Glucosamine 1-phosphate <-> D-Glucosamine 6-phosphate  (cytosol)
   Genes: WP_067726718.1

91. Glutamate racemase, EC 5.1.1.3
   D-Glutamate <-> L-Glutamate  (cytosol)
   Genes: WP_067727251.1

92. Mannose-1-phosphate guanylyltransferase (GDP), EC 2.7.7.22
   GDP + H+ + D-Mannose 1-phosphate -> GDP-D-mannose + Phosphate  (cytosol)

93. Murein D,D-carboxypeptidase (murein5p3p) (periplasm), EC 3.4.16.4
   H2O + Two linked disacharide pentapeptide and tripeptide murein units (uncrosslinked, middle of chain) -> D-Alanine + Two linked disacharide tetrapeptide and tripeptide murein units (uncrosslinked, middle of chain)  (extracellular space)
   Genes: WP_067728187.1

94. Myo-inositol 1-phosphatase, EC 3.1.3.25
   H2O + 1D-myo-Inositol 1-phosphate -> Myo-Inositol + Phosphate  (cytosol)
   Genes: WP_067725776.1

95. Murein polymerizing transglycosylase
   2 Undecaprenyl-diphospho-N-acetylmuramoyl-(N-acetylglucosamine)-L-ala-D-glu-meso-2,6-diaminopimeloyl-D-ala-D-ala -> 2 H+ + Two linked disacharide pentapeptide murein units (uncrosslinked, middle of chain) + 2 Undecaprenyl diphosphate  (extracellular space)
   Genes: WP_067727512.1

96. Murein crosslinking transpeptidase 1A:(A2pm->D-ala) (periplasm)
   Two linked disacharide pentapeptide murein units (uncrosslinked, middle of chain) -> D-Alanine + Two disacharide linked murein units, pentapeptide crosslinked tetrapeptide (A2pm->D-ala) (middle of chain)  (extracellular space)
   Genes: WP_067727512.1

97. Murein D,D-carboxypeptidase (murein5px4p) (periplasm), EC 3.4.16.4
   H2O + Two disacharide linked murein units, pentapeptide crosslinked tetrapeptide (A2pm->D-ala) (middle of chain) -> D-Alanine + Two disacharide linked murein units, tetrapeptide corsslinked tetrapeptide (A2pm->D-ala) (middle of chain)  (extracellular space)
   Genes: WP_067728187.1

98. Murein crosslinking transpeptidase 1B:(A2pm->A2pm) (periplasm)
   Two linked disacharide pentapeptide murein units (uncrosslinked, middle of chain) -> D-Alanyl-D-alanine + Two disacharide linked murein units, pentapeptide corsslinked tripeptide (A2pm->A2pm) (middle of chain)  (extracellular space)
   Genes: WP_067727512.1

99. Murein D,D-carboxypeptidase (murein5p5p) (periplasm), EC 3.4.16.4
   H2O + Two linked disacharide pentapeptide murein units (uncrosslinked, middle of chain) -> D-Alanine + Two linked disacharide pentapeptide and tetrapeptide murein units (uncrosslinked, middle of chain)  (extracellular space)
   Genes: WP_067728187.1

100. Murein D,D-carboxypeptidase (murein5p4p) (periplasm), EC 3.4.16.4
   H2O + Two linked disacharide pentapeptide and tetrapeptide murein units (uncrosslinked, middle of chain) -> D-Alanine + Two linked disacharide tetrapeptide murein units (uncrosslinked, middle of chain)  (extracellular space)
   Genes: WP_067728187.1

101. Murein polymerizing transglycosylase 2 (three linked units)
   Two linked disacharide pentapeptide murein units (uncrosslinked, middle of chain) + Undecaprenyl-diphospho-N-acetylmuramoyl-(N-acetylglucosamine)-L-ala-D-glu-meso-2,6-diaminopimeloyl-D-ala-D-ala -> H+ + Three linked disacharide pentapeptide murein units (uncrosslinked, middle of chain) + Undecaprenyl diphosphate  (extracellular space)
   Genes: WP_067727512.1

102. Murein crosslinking transpeptidase 1A:(A2pm->D-ala) (periplasm)
   Three linked disacharide pentapeptide murein units (uncrosslinked, middle of chain) -> 2 D-Alanine + Three disacharide linked murein units (pentapeptide crosslinked tetrapeptide (A2pm->D-ala) tetrapeptide corsslinked tetrapeptide (A2pm->D-ala)) (middle of chain)  (extracellular space)
   Genes: WP_067727512.1

103. Murein D,D-carboxypeptidase (murein5px4px4p) (periplasm), EC 3.4.16.4
   H2O + Three disacharide linked murein units (pentapeptide crosslinked tetrapeptide (A2pm->D-ala) tetrapeptide corsslinked tetrapeptide (A2pm->D-ala)) (middle of chain) -> D-Alanine + Three disacharide linked murein units (tetrapeptide crosslinked tetrapeptide (A2pm->D-ala) & tetrapeptide corsslinked tetrapeptide (A2pm->D-ala)) (middle of chain)  (extracellular space)
   Genes: WP_067728187.1

104. Undecaprenyl-diphosphatase (periplasm)
   H2O + Undecaprenyl diphosphate -> H+ + Phosphate + Undecaprenyl phosphate  (extracellular space)
   Genes: WP_067730685.1

105. Undecaprenyl-diphosphatase
   H2O + Undecaprenyl diphosphate -> H+ + Phosphate + Undecaprenyl phosphate  (cytosol)
   Genes: WP_067730685.1

106. Undecaprenol-phosphate galactosephosphotransferase
   2 H+ + Undecaprenyl phosphate + UDPgalactose -> UMP + Undecaprenyl diphosphate galactose  (cytosol)

Genes: WP_067726134.1, WP_067726181.1, WP_067726505.1, WP_067726533.1, WP_067725204.1, WP_067728821.1, WP_067725413.1, WP_067725768.1, WP_067728395.1, WP_067730326.1, WP_067729702.1, WP_067727173.1, WP_067726036.1, WP_067726714.1, WP_067727251.1, WP_067727512.1, WP_067728187.1, WP_067725776.1, WP_067728307.1, WP_067726718.1, WP_067724753.1, WP_067727174.1, WP_067727340.1, WP_067728303.1, WP_067728487.1, WP_067728545.1, WP_067724929.1, WP_084268718.1, WP_067728309.1, WP_067727501.1, WP_067726382.1, WP_067730685.1, WP_067726038.1, WP_067729062.1, WP_067728305.1

Subsystem: Cell Envelope Biosynthesis